# O-Antigen repeat unit biosynthesis - Desulfatibacillum aliphaticivorans
KEGG pathway dal00542
Organism: Desulfatibacillum aliphaticivorans (Prokaryotes > Bacteria > Thermodesulfobacteriota > Desulfatibacillum)
Projected from a reference pathway through KEGG orthologs, so not all of it need apply to this organism.
Class: Metabolism > Glycan biosynthesis and metabolism

[Genes]
* Dalk_0708: glycosyl transferase family 4 [K02851; EC 2.7.8.33, 2.7.8.35]
